1-deoxy-D-xylulose 5-phosphate biosynthesis in Hyphomonas pacifica

Class: Metabolic intermediate biosynthesis. Proteins placed by automatic annotation (unreviewed entries).

Sub-pathway: 1-deoxy-D-xylulose 5-phosphate from D-glyceraldehyde 3-phosphate and pyruvate
Step 1 of 1: 1-deoxy-D-xylulose-5-phosphate synthase (EC 2.2.1.7). Genes: dxs (HY3_11245, A0A062U1B2)
  D-glyceraldehyde 3-phosphate + pyruvate + H(+) = 1-deoxy-D-xylulose 5-phosphate + CO2 [RHEA:12605]
